Phosphatidylethanolamine biosynthesis in Rhizobium grahamii

Class: Phospholipid metabolism. Proteins placed by automatic annotation (unreviewed entries).

Sub-pathway: phosphatidylethanolamine from CDP-diacylglycerol
Step 2 of 2: phosphatidylserine decarboxylase (EC 4.1.1.65). Genes: psd (FZ934_03605, A0A5Q0C6D2)
  a 1,2-diacyl-sn-glycero-3-phospho-L-serine + H(+) = a 1,2-diacyl-sn-glycero-3-phosphoethanolamine + CO2 [RHEA:20828]
